IMP biosynthesis via salvage pathway in Geotalea daltonii FRC-32

Class: Purine metabolism. Proteins placed by automatic annotation (unreviewed entries).

Sub-pathway: IMP from hypoxanthine
Step 1 of 1: hypoxanthine phosphoribosyltransferase (EC 2.4.2.8). Genes: Geob_1621 (B9M5Z8)
  GMP + diphosphate = guanine + 5-phospho-alpha-D-ribose 1-diphosphate [RHEA:25424]
  IMP + diphosphate = hypoxanthine + 5-phospho-alpha-D-ribose 1-diphosphate [RHEA:17973]
